Pathway: Fatty acid biosynthesis - Manihot esculenta (cassava)
KEGG pathway mesc00061
Organism: Manihot esculenta (cassava) (Eukaryotes > Plants > Eudicots > Spurge family)
Projected from a reference pathway through KEGG orthologs, so not all of it need apply to this organism.
Class: Metabolism > Lipid metabolism

[Fatty acid biosynthesis, elongation (module M00083, complete in this genome)]
1) Acetyl-[acyl-carrier protein] + Malonyl-[acyl-carrier protein] => Acetoacetyl-[acp]. Acetyl-[acyl-carrier protein] + Malonyl-[acyl-carrier protein] <=> Acetoacetyl-[acp] + CO2 + Acyl-carrier protein (R04355, EC 2.3.1.179). Catalysed by 3-oxoacyl-[acyl-carrier-protein] synthase II: 110609842, 110613680, 110604121, 110630345, 110611443, 110601652.
2) Acetoacetyl-[acp] <=> (3R)-3-Hydroxybutanoyl-[acyl-carrier protein]. (3R)-3-Hydroxybutanoyl-[acyl-carrier protein] + NADP+ <=> Acetoacetyl-[acp] + NADPH + H+ (R04533, EC 1.1.1.100). Catalysed by 3-oxoacyl-[acyl-carrier protein] reductase: 110621340, 110622094, 110628488, 110608053.
3) (3R)-3-Hydroxybutanoyl-[acyl-carrier protein] <=> But-2-enoyl-[acyl-carrier protein]. (3R)-3-Hydroxybutanoyl-[acyl-carrier protein] <=> But-2-enoyl-[acyl-carrier protein] + H2O (R04428, EC 4.2.1.59). Catalysed by 3-hydroxyacyl-[acyl-carrier-protein] dehydratase: 110615569.
4) But-2-enoyl-[acyl-carrier protein] <=> Butyryl-[acp]. Butyryl-[acp] + NAD+ <=> But-2-enoyl-[acyl-carrier protein] + NADH + H+ (R04429, EC 1.3.1.9). Catalysed by enoyl-[acyl-carrier protein] reductase I: 110600842, 110621720. Alternatively: Butyryl-[acp] + NADP+ <=> But-2-enoyl-[acyl-carrier protein] + NADPH + H+ (R04430, EC 1.3.1.10, 1.3.1.-). Catalysed by enoyl-[acyl-carrier protein] reductase I: 110600842, 110621720; mitochondrial enoyl-[acyl-carrier protein] reductase / trans-2-enoyl-CoA reductase: 110627215.
5) Butyryl-[acp] + Malonyl-[acyl-carrier protein] => 3-Oxohexanoyl-[acp]. Butyryl-[acp] + Malonyl-[acyl-carrier protein] <=> 3-Oxohexanoyl-[acp] + CO2 + Acyl-carrier protein (R04952, EC 2.3.1.179). Catalysed by 3-oxoacyl-[acyl-carrier-protein] synthase II: 110609842, 110613680, 110604121, 110630345, 110611443, 110601652.
6) 3-Oxohexanoyl-[acp] <=> (3R)-3-Hydroxyhexanoyl-[acyl-carrier protein]. (3R)-3-Hydroxyhexanoyl-[acyl-carrier protein] + NADP+ <=> 3-Oxohexanoyl-[acp] + NADPH + H+ (R04953, EC 1.1.1.100). Catalysed by 3-oxoacyl-[acyl-carrier protein] reductase: 110621340, 110622094, 110628488, 110608053.
7) (3R)-3-Hydroxyhexanoyl-[acyl-carrier protein] <=> trans-Hex-2-enoyl-[acp]. (3R)-3-Hydroxyhexanoyl-[acyl-carrier protein] <=> trans-Hex-2-enoyl-[acp] + H2O (R04954, EC 4.2.1.59). Catalysed by 3-hydroxyacyl-[acyl-carrier-protein] dehydratase: 110615569.
8) trans-Hex-2-enoyl-[acp] <=> Hexanoyl-[acp]. Hexanoyl-[acp] + NAD+ <=> trans-Hex-2-enoyl-[acp] + NADH + H+ (R04955, EC 1.3.1.9). Catalysed by enoyl-[acyl-carrier protein] reductase I: 110600842, 110621720. Alternatively: Hexanoyl-[acp] + NADP+ <=> trans-Hex-2-enoyl-[acp] + NADPH + H+ (R04956, EC 1.3.1.10, 1.3.1.-). Catalysed by enoyl-[acyl-carrier protein] reductase I: 110600842, 110621720; mitochondrial enoyl-[acyl-carrier protein] reductase / trans-2-enoyl-CoA reductase: 110627215.
9) Hexanoyl-[acp] + Malonyl-[acyl-carrier protein] => 3-Oxooctanoyl-[acp]. Hexanoyl-[acp] + Malonyl-[acyl-carrier protein] <=> 3-Oxooctanoyl-[acp] + CO2 + Acyl-carrier protein (R04957, EC 2.3.1.179). Catalysed by 3-oxoacyl-[acyl-carrier-protein] synthase II: 110609842, 110613680, 110604121, 110630345, 110611443, 110601652.
10) 3-Oxooctanoyl-[acp] <=> (3R)-3-Hydroxyoctanoyl-[acyl-carrier protein]. (3R)-3-Hydroxyoctanoyl-[acyl-carrier protein] + NADP+ <=> 3-Oxooctanoyl-[acp] + NADPH + H+ (R04536, EC 1.1.1.100). Catalysed by 3-oxoacyl-[acyl-carrier protein] reductase: 110621340, 110622094, 110628488, 110608053.
11) (3R)-3-Hydroxyoctanoyl-[acyl-carrier protein] <=> trans-Oct-2-enoyl-[acp]. (3R)-3-Hydroxyoctanoyl-[acyl-carrier protein] <=> trans-Oct-2-enoyl-[acp] + H2O (R04537, EC 4.2.1.59). Catalysed by 3-hydroxyacyl-[acyl-carrier-protein] dehydratase: 110615569.
12) trans-Oct-2-enoyl-[acp] <=> Octanoyl-[acp]. Octanoyl-[acp] + NAD+ <=> trans-Oct-2-enoyl-[acp] + NADH + H+ (R04958, EC 1.3.1.9). Catalysed by enoyl-[acyl-carrier protein] reductase I: 110600842, 110621720. Alternatively: Octanoyl-[acp] + NADP+ <=> trans-Oct-2-enoyl-[acp] + NADPH + H+ (R04959, EC 1.3.1.10, 1.3.1.-). Catalysed by enoyl-[acyl-carrier protein] reductase I: 110600842, 110621720; mitochondrial enoyl-[acyl-carrier protein] reductase / trans-2-enoyl-CoA reductase: 110627215.
13) Octanoyl-[acp] + Malonyl-[acyl-carrier protein] => 3-Oxodecanoyl-[acp]. Octanoyl-[acp] + Malonyl-[acyl-carrier protein] <=> 3-Oxodecanoyl-[acp] + CO2 + Acyl-carrier protein (R04960, EC 2.3.1.179). Catalysed by 3-oxoacyl-[acyl-carrier-protein] synthase II: 110609842, 110613680, 110604121, 110630345, 110611443, 110601652.
14) 3-Oxodecanoyl-[acp] <=> (3R)-3-Hydroxydecanoyl-[acyl-carrier protein]. (3R)-3-Hydroxydecanoyl-[acyl-carrier protein] + NADP+ <=> 3-Oxodecanoyl-[acp] + NADPH (R04534, EC 1.1.1.100). Catalysed by 3-oxoacyl-[acyl-carrier protein] reductase: 110621340, 110622094, 110628488, 110608053.
15) (3R)-3-Hydroxydecanoyl-[acyl-carrier protein] <=> trans-Dec-2-enoyl-[acp]. (3R)-3-Hydroxydecanoyl-[acyl-carrier protein] <=> trans-Dec-2-enoyl-[acp] + H2O (R04535, EC 4.2.1.59). Catalysed by 3-hydroxyacyl-[acyl-carrier-protein] dehydratase: 110615569.
16) trans-Dec-2-enoyl-[acp] <=> Decanoyl-[acp]. Decanoyl-[acp] + NAD+ <=> trans-Dec-2-enoyl-[acp] + NADH + H+ (R04961, EC 1.3.1.9). Catalysed by enoyl-[acyl-carrier protein] reductase I: 110600842, 110621720. Alternatively: Decanoyl-[acp] + NADP+ <=> trans-Dec-2-enoyl-[acp] + NADPH + H+ (R04962, EC 1.3.1.10, 1.3.1.-). Catalysed by enoyl-[acyl-carrier protein] reductase I: 110600842, 110621720; mitochondrial enoyl-[acyl-carrier protein] reductase / trans-2-enoyl-CoA reductase: 110627215.
17) Decanoyl-[acp] + Malonyl-[acyl-carrier protein] => 3-Oxododecanoyl-[acp]. Decanoyl-[acp] + Malonyl-[acyl-carrier protein] <=> 3-Oxododecanoyl-[acp] + CO2 + Acyl-carrier protein (R04963, EC 2.3.1.179). Catalysed by 3-oxoacyl-[acyl-carrier-protein] synthase II: 110609842, 110613680, 110604121, 110630345, 110611443, 110601652.
18) 3-Oxododecanoyl-[acp] <=> (3R)-3-Hydroxydodecanoyl-[acyl-carrier protein]. (3R)-3-Hydroxydodecanoyl-[acyl-carrier protein] + NADP+ <=> 3-Oxododecanoyl-[acp] + NADPH + H+ (R04964, EC 1.1.1.100). Catalysed by 3-oxoacyl-[acyl-carrier protein] reductase: 110621340, 110622094, 110628488, 110608053.
19) (3R)-3-Hydroxydodecanoyl-[acyl-carrier protein] <=> trans-Dodec-2-enoyl-[acp]. (3R)-3-Hydroxydodecanoyl-[acyl-carrier protein] <=> trans-Dodec-2-enoyl-[acp] + H2O (R04965, EC 4.2.1.59). Catalysed by 3-hydroxyacyl-[acyl-carrier-protein] dehydratase: 110615569.
20) trans-Dodec-2-enoyl-[acp] <=> Dodecanoyl-[acyl-carrier protein]. Dodecanoyl-[acyl-carrier protein] + NAD+ <=> trans-Dodec-2-enoyl-[acp] + NADH + H+ (R04724, EC 1.3.1.9). Catalysed by enoyl-[acyl-carrier protein] reductase I: 110600842, 110621720. Alternatively: Dodecanoyl-[acyl-carrier protein] + NADP+ <=> trans-Dodec-2-enoyl-[acp] + NADPH + H+ (R04725, EC 1.3.1.10, 1.3.1.-). Catalysed by enoyl-[acyl-carrier protein] reductase I: 110600842, 110621720; mitochondrial enoyl-[acyl-carrier protein] reductase / trans-2-enoyl-CoA reductase: 110627215.
21) Dodecanoyl-[acyl-carrier protein] + Malonyl-[acyl-carrier protein] => 3-Oxotetradecanoyl-[acp]. Dodecanoyl-[acyl-carrier protein] + Malonyl-[acyl-carrier protein] <=> 3-Oxotetradecanoyl-[acp] + CO2 + Acyl-carrier protein (R04726, EC 2.3.1.179). Catalysed by 3-oxoacyl-[acyl-carrier-protein] synthase II: 110609842, 110613680, 110604121, 110630345, 110611443, 110601652.
22) 3-Oxotetradecanoyl-[acp] <=> (3R)-3-Hydroxytetradecanoyl-[acyl-carrier protein]. (3R)-3-Hydroxytetradecanoyl-[acyl-carrier protein] + NADP+ <=> 3-Oxotetradecanoyl-[acp] + NADPH + H+ (R04566, EC 1.1.1.100). Catalysed by 3-oxoacyl-[acyl-carrier protein] reductase: 110621340, 110622094, 110628488, 110608053.
23) (3R)-3-Hydroxytetradecanoyl-[acyl-carrier protein] <=> trans-Tetradec-2-enoyl-[acp]. (3R)-3-Hydroxytetradecanoyl-[acyl-carrier protein] <=> trans-Tetradec-2-enoyl-[acp] + H2O (R04568, EC 4.2.1.59). Catalysed by 3-hydroxyacyl-[acyl-carrier-protein] dehydratase: 110615569.
24) trans-Tetradec-2-enoyl-[acp] <=> Tetradecanoyl-[acp]. Tetradecanoyl-[acp] + NAD+ <=> trans-Tetradec-2-enoyl-[acp] + NADH + H+ (R04966, EC 1.3.1.9). Catalysed by enoyl-[acyl-carrier protein] reductase I: 110600842, 110621720. Alternatively: Tetradecanoyl-[acp] + NADP+ <=> trans-Tetradec-2-enoyl-[acp] + NADPH + H+ (R04967, EC 1.3.1.10, 1.3.1.-). Catalysed by enoyl-[acyl-carrier protein] reductase I: 110600842, 110621720; mitochondrial enoyl-[acyl-carrier protein] reductase / trans-2-enoyl-CoA reductase: 110627215.
25) Tetradecanoyl-[acp] + Malonyl-[acyl-carrier protein] => 3-Oxohexadecanoyl-[acp]. Tetradecanoyl-[acp] + Malonyl-[acyl-carrier protein] <=> 3-Oxohexadecanoyl-[acp] + CO2 + Acyl-carrier protein (R04968, EC 2.3.1.179). Catalysed by 3-oxoacyl-[acyl-carrier-protein] synthase II: 110609842, 110613680, 110604121, 110630345, 110611443, 110601652.
26) 3-Oxohexadecanoyl-[acp] <=> (3R)-3-Hydroxypalmitoyl-[acyl-carrier protein]. (3R)-3-Hydroxypalmitoyl-[acyl-carrier protein] + NADP+ <=> 3-Oxohexadecanoyl-[acp] + NADPH + H+ (R04543, EC 1.1.1.100). Catalysed by 3-oxoacyl-[acyl-carrier protein] reductase: 110621340, 110622094, 110628488, 110608053.
27) (3R)-3-Hydroxypalmitoyl-[acyl-carrier protein] <=> trans-Hexadec-2-enoyl-[acp]. (3R)-3-Hydroxypalmitoyl-[acyl-carrier protein] <=> trans-Hexadec-2-enoyl-[acp] + H2O (R04544, EC 4.2.1.59). Catalysed by 3-hydroxyacyl-[acyl-carrier-protein] dehydratase: 110615569.
28) trans-Hexadec-2-enoyl-[acp] <=> Hexadecanoyl-[acp]. Hexadecanoyl-[acp] + NAD+ <=> trans-Hexadec-2-enoyl-[acp] + NADH + H+ (R04969, EC 1.3.1.9). Catalysed by enoyl-[acyl-carrier protein] reductase I: 110600842, 110621720. Alternatively: Hexadecanoyl-[acp] + NADP+ <=> trans-Hexadec-2-enoyl-[acp] + NADPH + H+ (R04970, EC 1.3.1.10, 1.3.1.-). Catalysed by enoyl-[acyl-carrier protein] reductase I: 110600842, 110621720; mitochondrial enoyl-[acyl-carrier protein] reductase / trans-2-enoyl-CoA reductase: 110627215.

[Fatty acid biosynthesis, initiation (module M00082, complete in this genome)]
1) Acetyl-CoA <=> Malonyl-CoA. ATP + Acetyl-CoA + HCO3- <=> ADP + Orthophosphate + Malonyl-CoA (R00742, EC 6.4.1.2). Catalysed by acetyl-CoA carboxylase, biotin carboxylase subunit: 110609438; acetyl-CoA carboxylase carboxyl transferase subunit alpha: 110622282, 110620789; acetyl-CoA carboxylase carboxyl transferase subunit beta: accD (6000068); acetyl-CoA carboxylase biotin carboxyl carrier protein: 110608585, 110629025, 110627370, 110630307; acetyl-CoA carboxylase / biotin carboxylase 1: 110607158, 110610012.
2) Malonyl-CoA => Malonyl-[acyl-carrier protein]. Malonyl-CoA + Acyl-carrier protein <=> CoA + Malonyl-[acyl-carrier protein] (R01626, EC 2.3.1.39). Catalysed by [acyl-carrier-protein] S-malonyltransferase: 110606257.
3) From the substrate of step 1: Acetyl-CoA => Acetyl-[acyl-carrier protein]. Reaction R01624. No gene is listed for this step.
4) Acetyl-[acyl-carrier protein] + Malonyl-[acyl-carrier protein] => Acetoacetyl-[acp]. Reaction R04355 (110609842, 110613680, 110604121, 110630345, 110611443, 110601652), as in step 1 of module M00083.
  Alternative to steps 3-4: Acetyl-CoA + Malonyl-[acyl-carrier protein] => Acetoacetyl-[acp]. Acetyl-CoA + Malonyl-[acyl-carrier protein] <=> Acetoacetyl-[acp] + CoA + CO2 (R10707, EC 2.3.1.180). Catalysed by 3-oxoacyl-[acyl-carrier-protein] synthase III: 110628890, 110602597.

[Further reactions]
  Hexadecanoic acid => Palmitoyl-CoA. ATP + Hexadecanoic acid + CoA <=> AMP + Palmitoyl-CoA + Diphosphate (R01280, EC 6.2.1.3). Catalysed by long-chain-fatty-acid---CoA ligase: 110608537, 110611464, 110627115, 110615211, 110606154, 110607220, 110615712, 110602582, 110622862, 110613462, 110604580, 110629494, 110610030.
  Acyl-[acyl-carrier protein] + Malonyl-[acyl-carrier protein] => 3-Oxoacyl-[acyl-carrier protein]. Acyl-[acyl-carrier protein] + Malonyl-[acyl-carrier protein] <=> 3-Oxoacyl-[acyl-carrier protein] + CO2 + Acyl-carrier protein (R02768, EC 2.3.1.179). Catalysed by 3-oxoacyl-[acyl-carrier-protein] synthase II: 110609842, 110613680, 110604121, 110630345, 110611443, 110601652.
  3-Oxoacyl-[acyl-carrier protein] <=> (3R)-3-Hydroxyacyl-[acyl-carrier protein]. (3R)-3-Hydroxyacyl-[acyl-carrier protein] + NADP+ <=> 3-Oxoacyl-[acyl-carrier protein] + NADPH + H+ (R02767, EC 1.1.1.100). Catalysed by 3-oxoacyl-[acyl-carrier protein] reductase: 110621340, 110622094, 110628488, 110608053.
  (3R)-3-Hydroxyacyl-[acyl-carrier protein] <=> trans-2,3-Dehydroacyl-[acyl-carrier protein]. (3R)-3-Hydroxyacyl-[acyl-carrier protein] <=> trans-2,3-Dehydroacyl-[acyl-carrier protein] + H2O (R10208, EC 4.2.1.59). Catalysed by 3-hydroxyacyl-[acyl-carrier-protein] dehydratase: 110615569.
  trans-2,3-Dehydroacyl-[acyl-carrier protein] <=> Acyl-[acyl-carrier protein]. Acyl-[acyl-carrier protein] + NAD+ <=> trans-2,3-Dehydroacyl-[acyl-carrier protein] + NADH + H+ (R01403, EC 1.3.1.9). Catalysed by enoyl-[acyl-carrier protein] reductase I: 110600842, 110621720.
  trans-2,3-Dehydroacyl-[acyl-carrier protein] <=> Acyl-[acyl-carrier protein]. Acyl-[acyl-carrier protein] + NADP+ <=> trans-2,3-Dehydroacyl-[acyl-carrier protein] + NADPH + H+ (R01404, EC 1.3.1.10, 1.3.1.-). Catalysed by enoyl-[acyl-carrier protein] reductase I: 110600842, 110621720; mitochondrial enoyl-[acyl-carrier protein] reductase / trans-2-enoyl-CoA reductase: 110627215.
  Hexadecanoyl-[acp] + Malonyl-[acyl-carrier protein] => 3-Oxostearoyl-[acp]. Hexadecanoyl-[acp] + Malonyl-[acyl-carrier protein] <=> 3-Oxostearoyl-[acp] + Acyl-carrier protein + CO2 (R07762, EC 2.3.1.179). Catalysed by 3-oxoacyl-[acyl-carrier-protein] synthase II: 110609842, 110613680, 110604121, 110630345, 110611443, 110601652.
  3-Oxostearoyl-[acp] <=> (3R)-3-Hydroxyoctadecanoyl-[acyl-carrier protein]. 3-Oxostearoyl-[acp] + NADPH + H+ <=> (3R)-3-Hydroxyoctadecanoyl-[acyl-carrier protein] + NADP+ (R07763, EC 1.1.1.100). Catalysed by 3-oxoacyl-[acyl-carrier protein] reductase: 110621340, 110622094, 110628488, 110608053.
  (3R)-3-Hydroxyoctadecanoyl-[acyl-carrier protein] <=> (2E)-Octadecenoyl-[acp]. (3R)-3-Hydroxyoctadecanoyl-[acyl-carrier protein] <=> (2E)-Octadecenoyl-[acp] + H2O (R07764, EC 2.3.1.-, 4.2.1.-). Catalysed by 3-hydroxyacyl-[acyl-carrier-protein] dehydratase: 110615569.
  (2E)-Octadecenoyl-[acp] <=> Octadecanoyl-[acyl-carrier protein]. (2E)-Octadecenoyl-[acp] + NADH + H+ <=> Octadecanoyl-[acyl-carrier protein] + NAD+ (R07765, EC 1.3.1.9). Catalysed by enoyl-[acyl-carrier protein] reductase I: 110600842, 110621720.
  Octadecanoyl-[acyl-carrier protein] => Oleoyl-[acyl-carrier protein]. Octadecanoyl-[acyl-carrier protein] + 2 Reduced ferredoxin + Oxygen + 2 H+ <=> Oleoyl-[acyl-carrier protein] + 2 Oxidized ferredoxin + 2 H2O (R03370, EC 1.14.19.2). Catalysed by acyl-[acyl-carrier protein] desaturase: 110613650, 110627854, 110630015, 110626758, 110608245, 110613276.
  Oleoyl-[acyl-carrier protein] => (9Z)-Octadecenoic acid. Oleoyl-[acyl-carrier protein] + H2O <=> Acyl-carrier protein + (9Z)-Octadecenoic acid (R02814, EC 3.1.2.14). Catalysed by fatty acyl-ACP thioesterase A: 110629092.
  Octadecanoyl-[acyl-carrier protein] => Octadecanoic acid. Octadecanoyl-[acyl-carrier protein] + H2O <=> Acyl-carrier protein + Octadecanoic acid (R08163, EC 3.1.2.14). Catalysed by fatty acyl-ACP thioesterase A: 110629092.
  Octanoyl-[acp] => Octanoic acid. Octanoyl-[acp] + H2O <=> Acyl-carrier protein + Octanoic acid (R08157, EC 3.1.2.21). Catalysed by fatty acyl-ACP thioesterase B: 110625829, 110625830, 110631177, 110600334, 110603870, 110626527, 110607705.
  Decanoyl-[acp] => Decanoic acid. Decanoyl-[acp] + H2O <=> Acyl-carrier protein + Decanoic acid (R08158, EC 3.1.2.21). Catalysed by fatty acyl-ACP thioesterase B: 110625829, 110625830, 110631177, 110600334, 110603870, 110626527, 110607705.
  Dodecanoyl-[acyl-carrier protein] => Dodecanoic acid. Dodecanoyl-[acyl-carrier protein] + H2O <=> Acyl-carrier protein + Dodecanoic acid (R04014, EC 3.1.2.14, 3.1.2.21). Catalysed by fatty acyl-ACP thioesterase B: 110625829, 110625830, 110631177, 110600334, 110603870, 110626527, 110607705.
  Tetradecanoyl-[acp] => Tetradecanoic acid. Tetradecanoyl-[acp] + H2O <=> Acyl-carrier protein + Tetradecanoic acid (R08159, EC 3.1.2.14). Catalysed by fatty acyl-ACP thioesterase B: 110625829, 110625830, 110631177, 110600334, 110603870, 110626527, 110607705.
  Hexadecanoyl-[acp] => Hexadecanoic acid. Hexadecanoyl-[acp] + H2O <=> Acyl-carrier protein + Hexadecanoic acid (R01706, EC 3.1.2.14). Catalysed by fatty acyl-ACP thioesterase B: 110625829, 110625830, 110631177, 110600334, 110603870, 110626527, 110607705.
  Hexadecanoyl-[acp] => Hexadecenoyl-[acyl-carrier protein]. Hexadecanoyl-[acp] + 2 Reduced ferredoxin + Oxygen + 2 H+ <=> Hexadecenoyl-[acyl-carrier protein] + 2 Oxidized ferredoxin + 2 H2O (R08161, EC 1.14.19.2). Catalysed by acyl-[acyl-carrier protein] desaturase: 110613650, 110627854, 110630015, 110626758, 110608245, 110613276.
  Hexadecenoyl-[acyl-carrier protein] => (9Z)-Hexadecenoic acid. Hexadecenoyl-[acyl-carrier protein] + H2O <=> Acyl-carrier protein + (9Z)-Hexadecenoic acid (R08162, EC 3.1.2.14). Catalysed by fatty acyl-ACP thioesterase A: 110629092.
  Long-chain fatty acid => Long-chain acyl-CoA. ATP + Long-chain fatty acid + CoA <=> AMP + Diphosphate + Long-chain acyl-CoA (R00390, EC 6.2.1.3). Catalysed by long-chain-fatty-acid---CoA ligase: 110608537, 110611464, 110627115, 110615211, 110606154, 110607220, 110615712, 110602582, 110622862, 110613462, 110604580, 110629494, 110610030.
  Malonate => Malonyl-CoA. ATP + Malonate + CoA <=> AMP + Diphosphate + Malonyl-CoA (R12300, EC 6.2.1.76, 6.2.1.-). Catalysed by malonyl-CoA/methylmalonyl-CoA synthetase: 110627022.
  Long-chain acyl-[acyl-carrier protein] => Long-chain fatty acid. Long-chain acyl-[acyl-carrier protein] + H2O <=> Acyl-carrier protein + Long-chain fatty acid (R12329, EC 3.1.2.14, 3.1.2.21). Catalysed by fatty acyl-ACP thioesterase B: 110625829, 110625830, 110631177, 110600334, 110603870, 110626527, 110607705; fatty acyl-ACP thioesterase A: 110629092.

[Other genes on the map]
  110627505: acyl carrier protein 2, mitochondrial [K03955]
  110629105: acyl carrier protein 2, mitochondrial [K03955]
  110622169: acyl carrier protein 3, mitochondrial isoform X1 [K03955]
  110614570: acyl carrier protein 1, mitochondrial [K03955]

[Modules complete in this genome]
  beta-Oxidation, acyl-CoA synthesis (M00086)
  Fatty acid biosynthesis, initiation (M00082)
  Fatty acid biosynthesis, elongation (M00083)
